Organism: Davidia involucrata
Source: MapMan bin assignment (PLAZA 5.0)

UBP deubiquitinase activities (32):
Dinv01630, Dinv01907, Dinv03091, Dinv05557, Dinv05774, Dinv06466, Dinv09445, Dinv11911, Dinv12892, Dinv13194, Dinv18756, Dinv18857, Dinv18873, Dinv20242, Dinv21897, Dinv22154, Dinv24188, Dinv25089, Dinv26659, Dinv26671, Dinv27232, Dinv30117, Dinv30119, Dinv30120, Dinv30396,
Dinv32058, Dinv32145, Dinv36216, Dinv37931, Dinv41384, Dinv42624, Dinv44850

OTU deubiquitinase activities (20):
Dinv33007, Dinv31214, Dinv35772, Dinv26843, Dinv18106, Dinv18441, Dinv22821, Dinv02758, Dinv10980, Dinv37088, Dinv36408, Dinv22262, Dinv31293, Dinv08937, Dinv11947, Dinv29342, Dinv06619, Dinv19843, Dinv40753, Dinv20844

UCH deubiquitinase activities (5):
Dinv18268, Dinv21679, Dinv23149, Dinv28848, Dinv39188

MapMan bin: Protein homeostasis > ubiquitin-proteasome system > ubiquitin-fold protein deconjugation > ubiquitin deconjugation
Identifier: 19.2.3.1
Parent bin: Protein homeostasis > ubiquitin-proteasome system > ubiquitin-fold protein deconjugation
Child terms with annotated genes: Protein homeostasis > ubiquitin-proteasome system > ubiquitin-fold protein deconjugation > ubiquitin deconjugation > UBP deubiquitinase activities (32); Protein homeostasis > ubiquitin-proteasome system > ubiquitin-fold protein deconjugation > ubiquitin deconjugation > OTU deubiquitinase activities (20); Protein homeostasis > ubiquitin-proteasome system > ubiquitin-fold protein deconjugation > ubiquitin deconjugation > UCH deubiquitinase activities (5)
